UDP-alpha-D-xylose biosynthesis in Neodiprion lecontei

Class: Nucleotide-sugar biosynthesis. Proteins placed by automatic annotation (unreviewed entries).

Sub-pathway: UDP-alpha-D-xylose from UDP-alpha-D-glucuronate
Step 1 of 1: UDP-glucuronate decarboxylase (EC 4.1.1.35). Genes: LOC107218603 (A0A6J0BAQ1)
  UDP-alpha-D-glucuronate + H(+) = UDP-alpha-D-xylose + CO2 [RHEA:23916]
